# D-Amino acid metabolism - Alloacidobacterium dinghuense
KEGG pathway adin00470
Organism: Alloacidobacterium dinghuense (Prokaryotes > Bacteria > Acidobacteriota > Alloacidobacterium)
The steps and any description are KEGG's general ones. This genome's genes are matched to them by orthology.
Class: Metabolism > Metabolism of other amino acids

Hydroxyproline degradation, trans-4-hydroxy-L-proline => 2-oxoglutarate (module M00948, complete in this genome):
(1) Hydroxyproline <=> cis-4-Hydroxy-D-proline (R03296, EC 5.1.1.8). Catalysed by 4-hydroxyproline epimerase: H7849_06215.
(2) cis-4-Hydroxy-D-proline => 1-Pyrroline-4-hydroxy-2-carboxylate. cis-4-Hydroxy-D-proline + Acceptor <=> 1-Pyrroline-4-hydroxy-2-carboxylate + Reduced acceptor (R11428, EC 1.5.99.-). Catalysed by D-hydroxyproline dehydrogenase subunit beta: H7849_06210; D-hydroxyproline dehydrogenase subunit alpha: H7849_06200; D-hydroxyproline dehydrogenase subunit gamma: H7849_06205.
(3) 1-Pyrroline-4-hydroxy-2-carboxylate => 2,5-Dioxopentanoate. 1-Pyrroline-4-hydroxy-2-carboxylate + H2O <=> 2,5-Dioxopentanoate + Ammonia (R02280, EC 3.5.4.22). Catalysed by 1-pyrroline-4-hydroxy-2-carboxylate deaminase: H7849_06195.
(4) 2,5-Dioxopentanoate => 2-Oxoglutarate. 2,5-Dioxopentanoate + NADP+ + H2O <=> 2-Oxoglutarate + NADPH + H+ (R00264, EC 1.2.1.26). Catalysed by 2,5-dioxopentanoate dehydrogenase: H7849_06190.

Further reactions:
  L-Alanine <=> D-Alanine (R00401, EC 5.1.1.1). Catalysed by alanine racemase: alr (H7849_19390).
  D-Alanine => D-Alanyl-D-alanine. ATP + 2 D-Alanine <=> ADP + Orthophosphate + D-Alanyl-D-alanine (R01150, EC 6.3.2.4). Catalysed by D-alanine-D-alanine ligase: H7849_18620.
  D-Glutamine => D-Glutamate. D-Glutamine + H2O <=> D-Glutamate + Ammonia (R01579, EC 3.5.1.2). Catalysed by glutaminase: glsA (H7849_18860); phosphoribosylformylglycinamidine synthase subunit PurQ / glutaminase: purQ (H7849_03670).
  D-Glutamate => UDP-N-acetylmuramoyl-L-alanyl-D-glutamate. ATP + UDP-N-acetylmuramoyl-L-alanine + D-Glutamate <=> ADP + Orthophosphate + UDP-N-acetylmuramoyl-L-alanyl-D-glutamate (R02783, EC 6.3.2.9). Catalysed by UDP-N-acetylmuramoylalanine--D-glutamate ligase: murD (H7849_00980).
  L-Glutamate <=> D-Glutamate (R00260, EC 5.1.1.3). Catalysed by glutamate racemase: H7849_25460.
  LL-2,6-Diaminoheptanedioate <=> meso-2,6-Diaminoheptanedioate (R02735, EC 5.1.1.7). Catalysed by diaminopimelate epimerase: dapF (H7849_14670).
  meso-2,6-Diaminoheptanedioate => L-Lysine. meso-2,6-Diaminoheptanedioate <=> L-Lysine + CO2 (R00451, EC 4.1.1.20). Catalysed by diaminopimelate decarboxylase: lysA (H7849_09085).

Modules complete in this genome:
  Hydroxyproline degradation, trans-4-hydroxy-L-proline => 2-oxoglutarate (M00948)
